Protein translocation > endoplasmic reticulum > co-translational insertion system > SRP (signal recognition particle) complex > component SRP19
Ceratophyllum demersum, MapMan bin assignment (PLAZA 5.0)

Identifier: 23.3.1.1.1
Parent bin: Protein translocation > endoplasmic reticulum > co-translational insertion system > SRP (signal recognition particle) complex

Genes assigned to this bin (1):
- CDE05G0439
